MapMan bin: Protein biosynthesis > organelle machinery > mitochondrial ribosome > small ribosomal subunit proteome > component mtRPS15
Species: Setaria italica
Database: MapMan bin assignment (PLAZA 5.0)
Identifier: 17.7.1.2.13
Parent bin: Protein biosynthesis > organelle machinery > mitochondrial ribosome > small ribosomal subunit proteome

Genes assigned to this bin (2):
- Seita.4G055300
- Seita.1G355000
